A KEGG organism pathway
Organism: Methylophaga nitratireducenticrescens (Prokaryotes > Bacteria > other Gammaproteobacteria > Methylophaga)
Derived from the reference map by orthology, which does not show that the pathway is active here.

[Reaction sequence 1]
Step 1: GTP => Formamidopyrimidine nucleoside triphosphate. GTP + H2O <=> Formamidopyrimidine nucleoside triphosphate (R00428, EC 3.5.4.16). Catalysed by GTP cyclohydrolase IB: Q7A_1170.
Step 2: Formamidopyrimidine nucleoside triphosphate => 2,5-Diaminopyrimidine nucleoside triphosphate. Formamidopyrimidine nucleoside triphosphate + H2O <=> 2,5-Diaminopyrimidine nucleoside triphosphate + Formate (R05046, EC 3.5.4.16). Catalysed by GTP cyclohydrolase IB: Q7A_1170.
Step 3: 2,5-Diaminopyrimidine nucleoside triphosphate <=> 2,5-Diamino-6-(5'-triphosphoryl-3',4'-trihydroxy-2'-oxopentyl)-amino-4-oxopyrimidine (R05048, EC 3.5.4.16). Catalysed by GTP cyclohydrolase IB: Q7A_1170.
Step 4: 2,5-Diamino-6-(5'-triphosphoryl-3',4'-trihydroxy-2'-oxopentyl)-amino-4-oxopyrimidine => 7,8-Dihydroneopterin 3'-triphosphate. 7,8-Dihydroneopterin 3'-triphosphate + H2O <=> 2,5-Diamino-6-(5'-triphosphoryl-3',4'-trihydroxy-2'-oxopentyl)-amino-4-oxopyrimidine (R04639, EC 3.5.4.16). Catalysed by GTP cyclohydrolase IB: Q7A_1170.
Step 5: 7,8-Dihydroneopterin 3'-triphosphate => 6-Carboxy-5,6,7,8-tetrahydropterin. 7,8-Dihydroneopterin 3'-triphosphate + H2O <=> 6-Carboxy-5,6,7,8-tetrahydropterin + Acetaldehyde + Triphosphate (R09959, EC 4.1.2.50). Catalysed by 6-pyruvoyltetrahydropterin/6-carboxytetrahydropterin synthase: queD (Q7A_1171).
Step 6: 6-Carboxy-5,6,7,8-tetrahydropterin => 7-Carboxy-7-carbaguanine. 6-Carboxy-5,6,7,8-tetrahydropterin <=> 7-Carboxy-7-carbaguanine + Ammonia (R10002, EC 4.3.99.3). Catalysed by 7-carboxy-7-deazaguanine synthase: Q7A_3.
Step 7: 7-Carboxy-7-carbaguanine => 7-Cyano-7-carbaguanine. 2 ATP + Ammonia + 7-Carboxy-7-carbaguanine <=> 2 AMP + 2 Diphosphate + 7-Cyano-7-carbaguanine (R09978, EC 6.3.4.20). Catalysed by 7-cyano-7-deazaguanine synthase: queC (Q7A_2).
Step 8: 7-Cyano-7-carbaguanine => 7-Aminomethyl-7-carbaguanine. 7-Aminomethyl-7-carbaguanine + 2 NADP+ <=> 7-Cyano-7-carbaguanine + 2 NADPH + 2 H+ (R07605, EC 1.7.1.13). Catalysed by 7-cyano-7-deazaguanine reductase: Q7A_1903.

[Reaction sequence 2]
Step 1: GTP => (8S)-3',8-Cyclo-7,8-dihydroguanosine 5'-triphosphate. GTP + S-Adenosyl-L-methionine + Reduced acceptor <=> (8S)-3',8-Cyclo-7,8-dihydroguanosine 5'-triphosphate + 5'-Deoxyadenosine + L-Methionine + Acceptor (R09394, EC 4.1.99.22). Catalysed by GTP 3',8-cyclase: moaA (Q7A_439), moaA (Q7A_1887).
Step 2: (8S)-3',8-Cyclo-7,8-dihydroguanosine 5'-triphosphate => Precursor Z. (8S)-3',8-Cyclo-7,8-dihydroguanosine 5'-triphosphate + H2O <=> Precursor Z + Diphosphate (R11372, EC 4.6.1.17). Catalysed by cyclic pyranopterin monophosphate synthase: moaC (Q7A_811).
Step 3: Precursor Z => Molybdopterin. Precursor Z + 2 Thiocarboxy-[sulfur-carrier protein] <=> Molybdopterin + 2 Sulfur-carrier protein (R09395, EC 2.8.1.12). Catalysed by molybdopterin synthase catalytic subunit: Q7A_809.
Step 4: Molybdopterin => Adenylated molybdopterin. ATP + Molybdopterin <=> Diphosphate + Adenylated molybdopterin (R09726, EC 2.7.7.75). Catalysed by molybdopterin adenylyltransferase: moaB (Q7A_985); molybdopterin adenylyltransferase: Q7A_470.
Step 5: Adenylated molybdopterin => Molybdoenzyme molybdenum cofactor. Adenylated molybdopterin + Molybdate <=> Molybdoenzyme molybdenum cofactor + AMP + H2O (R09735, EC 2.10.1.1). Catalysed by molybdopterin molybdotransferase: Q7A_1167.

[Reaction sequence 3 (genes listed for only part of it)]
Step 1: GTP => Formamidopyrimidine nucleoside triphosphate. Reaction R00428 (Q7A_1170), as in step 1 of reaction sequence 1.
Step 2: Formamidopyrimidine nucleoside triphosphate => 2,5-Diaminopyrimidine nucleoside triphosphate. Reaction R05046 (Q7A_1170), as in step 2 of reaction sequence 1.
Step 3: 2,5-Diaminopyrimidine nucleoside triphosphate => 2,5-Diamino-6-(5'-triphosphoryl-3',4'-trihydroxy-2'-oxopentyl)-amino-4-oxopyrimidine. Reaction R05048 (Q7A_1170), as in step 3 of reaction sequence 1.
Step 4: 2,5-Diamino-6-(5'-triphosphoryl-3',4'-trihydroxy-2'-oxopentyl)-amino-4-oxopyrimidine => 7,8-Dihydroneopterin 3'-triphosphate. Reaction R04639 (Q7A_1170), as in step 4 of reaction sequence 1.
Step 5: 7,8-Dihydroneopterin 3'-triphosphate => Dihydroneopterin phosphate. Reaction R04638. No gene is listed for this step.
Step 6: Dihydroneopterin phosphate => 7,8-Dihydroneopterin. Reaction R04621. No gene is listed for this step.
Step 7: 7,8-Dihydroneopterin => 6-(Hydroxymethyl)-7,8-dihydropterin. 7,8-Dihydroneopterin <=> Glycolaldehyde + 6-(Hydroxymethyl)-7,8-dihydropterin (R03504, EC 4.1.2.25). Catalysed by 7,8-dihydroneopterin aldolase/epimerase/oxygenase: folB (Q7A_336).
Step 8: 6-(Hydroxymethyl)-7,8-dihydropterin => 6-Hydroxymethyl-7,8-dihydropterin diphosphate. ATP + 6-(Hydroxymethyl)-7,8-dihydropterin <=> AMP + 6-Hydroxymethyl-7,8-dihydropterin diphosphate (R03503, EC 2.7.6.3). Catalysed by 2-amino-4-hydroxy-6-hydroxymethyldihydropteridine diphosphokinase: folK (Q7A_03165), folK (Q7A_2270).
Step 9: From the product of step 7: 6-(Hydroxymethyl)-7,8-dihydropterin => Dihydropteroate. 6-(Hydroxymethyl)-7,8-dihydropterin + 4-Aminobenzoate <=> Dihydropteroate + H2O (R03066, EC 2.5.1.15). Catalysed by dihydropteroate synthase: folP (Q7A_2896).
Step 10: From the product of step 8: 6-Hydroxymethyl-7,8-dihydropterin diphosphate => Dihydropteroate. 6-Hydroxymethyl-7,8-dihydropterin diphosphate + 4-Aminobenzoate <=> Diphosphate + Dihydropteroate (R03067, EC 2.5.1.15). Catalysed by dihydropteroate synthase: folP.
Step 11: Dihydropteroate => Dihydrofolate. ATP + Dihydropteroate + L-Glutamate <=> ADP + Orthophosphate + Dihydrofolate (R02237, EC 6.3.2.12, 6.3.2.17). Catalysed by dihydrofolate synthase / folylpolyglutamate synthase: Q7A_2191.
Step 12: Dihydrofolate <=> Tetrahydrofolate. Tetrahydrofolate + NAD+ <=> Dihydrofolate + NADH + H+ (R00936, EC 1.5.1.3). Catalysed by dihydrofolate reductase: Q7A_293; dihydromonapterin reductase / dihydrofolate reductase: Q7A_335. Alternatively: Tetrahydrofolate + NADP+ <=> Dihydrofolate + NADPH + H+ (R00939, EC 1.5.1.3). Catalysed by dihydrofolate reductase: Q7A_293; dihydromonapterin reductase / dihydrofolate reductase: Q7A_335.

[Further reactions]
- GTP => 2,5-Diamino-6-(5-phospho-D-ribosylamino)pyrimidin-4(3H)-one. GTP + 4 H2O <=> Formate + 2,5-Diamino-6-(5-phospho-D-ribosylamino)pyrimidin-4(3H)-one + 2 Orthophosphate (R00425, EC 3.5.4.25). Catalysed by 3,4-dihydroxy 2-butanone 4-phosphate synthase / GTP cyclohydrolase II: ribB (Q7A_2274).
- 7,8-Dihydroneopterin 3'-triphosphate => 6-Pyruvoyltetrahydropterin. 7,8-Dihydroneopterin 3'-triphosphate <=> 6-Pyruvoyltetrahydropterin + Triphosphate (R04286, EC 4.2.3.12). Catalysed by 6-pyruvoyltetrahydropterin/6-carboxytetrahydropterin synthase: queD.
- 7,8-Dihydroneopterin => 7,8-Dihydroxanthopterin. 7,8-Dihydroneopterin + Oxygen <=> 7,8-Dihydroxanthopterin + Formate + Glycolaldehyde (R11037, EC 1.13.11.81). Catalysed by 7,8-dihydroneopterin aldolase/epimerase/oxygenase: folB.
- 7,8-Dihydroneopterin <=> 7,8-Dihydromonapterin (R11073, EC 5.1.99.8). Catalysed by 7,8-dihydroneopterin aldolase/epimerase/oxygenase: folB.
- 7,8-Dihydromonapterin => 5,6,7,8-Tetrahydromonapterin. 5,6,7,8-Tetrahydromonapterin + NADP+ <=> 7,8-Dihydromonapterin + NADPH + H+ (R11019, EC 1.5.1.50). Catalysed by dihydromonapterin reductase / dihydrofolate reductase: Q7A_335.
- Dihydrofolate <=> Folate. Dihydrofolate + NAD+ <=> Folate + NADH + H+ (R02235, EC 1.5.1.3). Catalysed by dihydrofolate reductase: Q7A_293.
- Folate => Tetrahydrofolate. Tetrahydrofolate + 2 NAD+ <=> Folate + 2 NADH + 2 H+ (R00937, EC 1.5.1.3). Catalysed by dihydrofolate reductase: Q7A_293.
- Tetrahydrofolate <=> THF-L-glutamate. ATP + Tetrahydrofolate + L-Glutamate <=> ADP + Orthophosphate + THF-L-glutamate (R00942, EC 6.3.2.17). Catalysed by dihydrofolate synthase / folylpolyglutamate synthase: Q7A_2191.
- Folate => Tetrahydrofolate. Tetrahydrofolate + 2 NADP+ <=> Folate + 2 NADPH + 2 H+ (R00940, EC 1.5.1.3). Catalysed by dihydrofolate reductase: Q7A_293.
- Dihydrofolate <=> Folate. Dihydrofolate + NADP+ <=> Folate + NADPH + H+ (R02236, EC 1.5.1.3). Catalysed by dihydrofolate reductase: Q7A_293.
- 4a-Hydroxytetrahydrobiopterin => Dihydrobiopterin. 4a-Hydroxytetrahydrobiopterin <=> Dihydrobiopterin + H2O (R04734, EC 4.2.1.96). Catalysed by 4a-hydroxytetrahydrobiopterin dehydratase: Q7A_1943.
- 7,8-Dihydrobiopterin => Tetrahydrobiopterin. Tetrahydrobiopterin + NADP+ <=> 7,8-Dihydrobiopterin + NADPH + H+ (R11765, EC 1.5.1.3). Catalysed by dihydrofolate reductase: Q7A_293.
- Molybdoenzyme molybdenum cofactor => Guanylyl molybdenum cofactor. Molybdoenzyme molybdenum cofactor + GTP <=> Guanylyl molybdenum cofactor + Diphosphate (R11581, EC 2.7.7.77). Catalysed by molybdopterin-guanine dinucleotide biosynthesis protein: Q7A_1168.
- Molybdoenzyme molybdenum cofactor => Cytidylyl molybdenum cofactor. Molybdoenzyme molybdenum cofactor + CTP <=> Cytidylyl molybdenum cofactor + Diphosphate (R11582, EC 2.7.7.76). Catalysed by molybdenum cofactor cytidylyltransferase: Q7A_385.
- Chorismate => 4-Amino-4-deoxychorismate. Chorismate + L-Glutamine <=> 4-Amino-4-deoxychorismate + L-Glutamate (R01716, EC 2.6.1.85). Catalysed by para-aminobenzoate synthetase component I: pabB (Q7A_52).
- 4-Amino-4-deoxychorismate => 4-Aminobenzoate. 4-Amino-4-deoxychorismate <=> 4-Aminobenzoate + Pyruvate (R05553, EC 4.1.3.38). Catalysed by 4-amino-4-deoxychorismate lyase: Q7A_2011.
- 5,6,7,8-Tetrahydromethanopterin => Tetrahydrosarcinapterin. ATP + 5,6,7,8-Tetrahydromethanopterin + L-Glutamate <=> ADP + Orthophosphate + Tetrahydrosarcinapterin (R09594, EC 6.3.2.33). Catalysed by tetrahydromethanopterin:alpha-L-glutamate ligase: Q7A_45.
- 7,8-Dihydromethanopterin => 5,6,7,8-Tetrahydromethanopterin. 5,6,7,8-Tetrahydromethanopterin + Acceptor <=> 7,8-Dihydromethanopterin + Reduced acceptor (R10802, EC 1.5.99.15). Catalysed by dihydromethanopterin reductase (acceptor): Q7A_317.
- 5-Phospho-alpha-D-ribose 1-diphosphate + 4-Hydroxybenzoate => 4-(beta-D-Ribofuranosyl)phenol 5'-phosphate. 5-Phospho-alpha-D-ribose 1-diphosphate + 4-Hydroxybenzoate <=> 4-(beta-D-Ribofuranosyl)phenol 5'-phosphate + CO2 + Diphosphate (R11102, EC 2.4.2.54). Catalysed by beta-ribofuranosylaminobenzene 5'-phosphate synthase: Q7A_615.
- THF-polyglutamate <=> THF-polyglutamate. ATP + THF-polyglutamate(n) + L-Glutamate <=> ADP + Orthophosphate + THF-polyglutamate(n+1) (R04241, EC 6.3.2.17). Catalysed by dihydrofolate synthase / folylpolyglutamate synthase: Q7A_2191.

[Compounds on the reference map, across all species]
GTP; Tetrahydrofolate; 5-Phospho-alpha-D-ribose 1-diphosphate; 4-Hydroxybenzoate; Chorismate; Glycolaldehyde; Dihydrobiopterin; Tetrahydrobiopterin; Dihydrofolate; Folate; 4-Aminobenzoate; Sepiapterin; Dihydropteroate; 5,6,7,8-Tetrahydromethanopterin; 6-(Hydroxymethyl)-7,8-dihydropterin; 2,5-Diamino-6-(5-phospho-D-ribosylamino)pyrimidin-4(3H)-one; Pyrimidodiazepine; 7,8-Dihydrobiopterin; THF-polyglutamate; 6-Pyruvoyltetrahydropterin; 6-Lactoyl-5,6,7,8-tetrahydropterin; 6-Hydroxymethyl-7,8-dihydropterin diphosphate; 7,8-Dihydroneopterin; 7,8-Dihydroneopterin 3'-triphosphate; Formamidopyrimidine nucleoside triphosphate; 2,5-Diaminopyrimidine nucleoside triphosphate; Molybdopterin; Dihydroneopterin phosphate; Neopterin; 7,8-Dihydromethanopterin; 2,5-Diamino-6-(5'-triphosphoryl-3',4'-trihydroxy-2'-oxopentyl)-amino-4-oxopyrimidine; Biopterin; THF-L-glutamate; 4-Amino-4-deoxychorismate; 4a-Hydroxytetrahydrobiopterin; 7-Cyano-7-carbaguanine; 7-Aminomethyl-7-carbaguanine; Molybdoenzyme molybdenum cofactor; Precursor Z; Tetrahydrosarcinapterin; Adenylated molybdopterin; Guanylyl molybdenum cofactor; 6-Carboxy-5,6,7,8-tetrahydropterin; 7-Carboxy-7-carbaguanine; L-threo-Tetrahydrobiopterin; 4-(beta-D-Ribofuranosyl)aniline 5'-phosphate; N-[(7,8-Dihydropterin-6-yl)methyl]-4-(beta-D-ribofuranosyl)aniline 5'-phosphate; 7,8-Dihydroneopterin 2'-phosphate; 7,8-Dihydroneopterin 2',3'-cyclic phosphate; 5,6,7,8-Tetrahydromonapterin; 7,8-Dihydromonapterin; 7,8-Dihydroxanthopterin; 7,8-Dihydromonapterin 3'-triphosphate; 4-(beta-D-Ribofuranosyl)phenol 5'-phosphate; (8S)-3',8-Cyclo-7,8-dihydroguanosine 5'-triphosphate; Cytidylyl molybdenum cofactor; Thio-molybdenum cofactor; 6-(1'-Hydroxy-2'-oxopropyl)-tetrahydropterin

Name of this pathway: Folate biosynthesis - Methylophaga nitratireducenticrescens
KEGG pathway mej00790
Class: Metabolism > Metabolism of cofactors and vitamins

[Modules complete in this genome]
- Molybdenum cofactor biosynthesis, GTP => molybdenum cofactor (M00880)
- PreQ1 biosynthesis, GTP => 7-Aminomethyl-7-deazaguanine (M00988)

[Related pathways]
- Purine metabolism; Benzoate degradation; Phenylalanine, tyrosine and tryptophan biosynthesis; One carbon pool by folate; Methane metabolism
